Transport reactions in the metabolic network bigg_iJN1463 of Pseudomonas putida (strain ATCC 47054 / DSM 6125 / CFBP 8728 / NCIMB 11950 / KT2440) (part 5 of 5)

- Cadmium (Cd+2) transport out via proton antiport (periplasm) (CD2t3pp): H(+) (translocated) [periplasmic space] + Cd(2+) [cytoplasm] => H(+) (translocated) [cytoplasm] + Cd(2+) [periplasmic space]. Genes: PP_4774
- Cadmium (Cd+2) transport out via proton antiport (periplasm) (CD2t4pp): H(+) (translocated) [periplasmic space] + Cd(2+) [cytoplasm] + K(+) [periplasmic space] => H(+) (translocated) [cytoplasm] + Cd(2+) [periplasmic space] + K(+) [cytoplasm]. Genes: PP_0026
- Cadmium (Cd+2) transport via diffusion (extracellular to periplasm) (CD2tex): Cd(2+) [periplasmic space] <=> Cd(2+) [extracellular region]
- Cadmium (+2) transport in via permease (no H+) (CD2tpp): Cd(2+) [periplasmic space] => Cd(2+) [cytoplasm]
- L-Cysteinylglycine (Cys-Gly) transport via ABC system (periplasm) (CGLYabcpp): L-cysteinylglycine [periplasmic space] + ATP [cytoplasm] + H2O [cytoplasm] => ADP [cytoplasm] + L-cysteinylglycine [cytoplasm] + H(+) [cytoplasm] + phosphate [cytoplasm]. Genes: (PP_0885 and PP_0881 and PP_0880 and PP_0879 and PP_0878) or (PP_0884 and PP_0881 and PP_0880 and PP_0879 and PP_0878) or (PP_0882 and PP_0881 and PP_0880 and PP_0879 and PP_0878). EC 3.6.3.23
- L-Cysteinylglycine transport via diffusion (extracellular to periplasm) (CGLYtex): L-cysteinylglycine [periplasmic space] <=> L-cysteinylglycine [extracellular region]. Genes: PP_0883
- Choline transport via ABC system (periplasm) (CHLabcpp): ATP [cytoplasm] + choline [periplasmic space] + H2O [cytoplasm] => ADP [cytoplasm] + H(+) [cytoplasm] + choline [cytoplasm] + phosphate [cytoplasm]. Genes: (PP_0871 and PP_0870 and PP_0868) or (PP_0870 and PP_0869 and PP_0868) or (PP_0296 and PP_0295 and PP_0294)
- Choline sodium cotransport (CHOLt4ipp): Na(+) [periplasmic space] + choline [periplasmic space] => Na(+) [cytoplasm] + choline [cytoplasm]. Genes: PP_5374 or PP_5061 or PP_3957 or PP_0229
- Chorismate reversible transport via proton symport periplasm (CHORt2rpp): H(+) (translocated) [periplasmic space] + chorismate [periplasmic space] <=> H(+) (translocated) [cytoplasm] + chorismate [cytoplasm]
- Citrate proton symport periplasm (CITt_kt): H(+) (translocated) [periplasmic space] + citrate [periplasmic space] <=> H(+) (translocated) [cytoplasm] + citrate [cytoplasm]. Genes: PP_2703 or PP_2057 or PP_0147
- Citrate transport via sodium symport periplasm (CITt4pp_1): citrate [periplasmic space] + Na(+) [periplasmic space] => citrate [cytoplasm] + Na(+) [cytoplasm]. Genes: PP_1418 and PP_1417 and PP_1416
- Citrate transport via diffusion (extracellular to periplasm) (CITtex): citrate [periplasmic space] <=> citrate [extracellular region]. Genes: PP_2058 or PP_1419
- Chloride transport out via proton antiport (2:1) (periplasm) (CLt3_2pp): H(+) (translocated) [cytoplasm] + 2 chloride [periplasmic space] => H(+) (translocated) [periplasmic space] + 2 chloride [cytoplasm]. Genes: PP_3959
- Chloride (Cl-1) transport via diffusion (extracellular to periplasm) (CLtex): chloride [periplasmic space] <=> chloride [extracellular region]
- Chloramphenicol transport via diffusion (extracellular to periplasm) (CMtex): chloramphenicol [periplasmic space] <=> chloramphenicol [extracellular region]
- Chloramphenicol transport via diffusion periplasm to cytosol (CMt2ppi): chloramphenicol [periplasmic space] => chloramphenicol [cytoplasm]
- CO2 transport via diffusion (extracellular to periplasm) (CO2tex): CO2 [periplasmic space] <=> CO2 [extracellular region]. Genes: PP_s0001
- CO2 transporter via diffusion (periplasm) (CO2tpp): CO2 [periplasmic space] <=> CO2 [cytoplasm]. Genes: PP_s0001
- Cobalt (Co+2) transport out via proton antiport (periplasm) (COBALT2t3pp): H(+) (translocated) [periplasmic space] + Co(2+) [cytoplasm] => H(+) (translocated) [cytoplasm] + Co(2+) [periplasmic space]. Genes: PP_4774
- Cobalt (Co+2) transport via diffusion (extracellular to periplasm) (COBALT2tex): Co(2+) [periplasmic space] <=> Co(2+) [extracellular region]
- Cobalt transport in via permease (no H+) (COBALT2tpp): Co(2+) [periplasmic space] => Co(2+) [cytoplasm]. Genes: PP_1843 or PP_2955
- Cobalt transport out via proton antiporter (periplasm) (COBALTt4pp): H(+) (translocated) [periplasmic space] + Co(2+) [cytoplasm] + K(+) [periplasmic space] => H(+) (translocated) [cytoplasm] + Co(2+) [periplasmic space] + K(+) [cytoplasm]. Genes: PP_0026
- Conyferyl alcohol transport via diffusion extracellular to periplasm (CONFRLtex): (E)-coniferol [periplasmic space] <=> (E)-coniferol [extracellular region]
- Conyferyl alcohol transport via diffusion periplasm (CONFRLtpp): (E)-coniferol [periplasmic space] <=> (E)-coniferol [cytoplasm]
- Creatine transport via diffusion extracellular to periplasm (CREATtex): creatine [periplasmic space] <=> creatine [extracellular region]
- L-carnitine transport via ABC system (periplasm) (CRNabcpp): (R)-carnitine [periplasmic space] + ATP [cytoplasm] + H2O [cytoplasm] => (R)-carnitine [cytoplasm] + ADP [cytoplasm] + H(+) [cytoplasm] + phosphate [cytoplasm]. Genes: (PP_0871 and PP_0870 and PP_0868) or (PP_0870 and PP_0869 and PP_0868) or (PP_0304 and PP_0295 and PP_0294)
- L-carnitine transport via diffusion (extracellular to periplasm) (CRNtex): (R)-carnitine [periplasmic space] <=> (R)-carnitine [extracellular region]
- Chromate transport via ABC system (periplasm) (CRO4abcpp): ATP [cytoplasm] + chromate [periplasmic space] + H2O [cytoplasm] => ADP [cytoplasm] + chromate [cytoplasm] + H(+) [cytoplasm] + phosphate [cytoplasm]. Genes: (PP_5168 and PP_5171 and PP_5170 and PP_5169) or (PP_5168 and PP_5170 and PP_5169 and PP_4305)
- Cytosine transport via diffusion (extracellular to periplasm) (CSNtex): cytosine [periplasmic space] <=> cytosine [extracellular region]
- Cytosine transport in via proton symport (periplasm) (CSNt2pp): H(+) (translocated) [periplasmic space] + cytosine [periplasmic space] => H(+) (translocated) [cytoplasm] + cytosine [cytoplasm]. Genes: PP_3187
- Copper (Cu+2) ABC transporter (periplasm) (CU2abcpp): ATP [cytoplasm] + Cu(2+) [cytoplasm] + H2O [cytoplasm] => ADP [cytoplasm] + H(+) [cytoplasm] + Cu(2+) [periplasmic space] + phosphate [cytoplasm]. Genes: PP_0586. EC 7.2.2.9
- Copper (Cu+2) transport via diffusion (extracellular to periplasm) (CU2tex): Cu(2+) [periplasmic space] <=> Cu(2+) [extracellular region]
- Copper transport in via permease (no H+) (CU2tpp): Cu(2+) [periplasmic space] => Cu(2+) [cytoplasm]
- Copper transport out via proton antiport (CUt3): H(+) (translocated) [extracellular region] + Cu(+) [cytoplasm] => H(+) (translocated) [cytoplasm] + Cu(+) [extracellular region]. Genes: PP_5388 and PP_5387 and PP_5386 and PP_5385
- Copper (Cu+1) transport via diffusion (extracellular to periplasm) (CUtex): Cu(+) [periplasmic space] <=> Cu(+) [extracellular region]
- Copper transport out via permease (no H+) (CUt2pp): Cu(+) [periplasmic space] <=> Cu(+) [cytoplasm]
- Cyanide transport via diffusion (extracellular to periplasm) (CYANtex): hydrogen cyanide [periplasmic space] <=> hydrogen cyanide [extracellular region]
- Ubiquinol cytochrome c reductase (CYO1_KT): 2 H(+) (translocated) [cytoplasm] + ubiquinol-8 [cytoplasm] + 2 Ferricytochrome c [cytoplasm] => 2 H(+) (translocated) [periplasmic space] + ubiquinone-8 [cytoplasm] + 2 Ferrocytochrome [cytoplasm]. Genes: PP_1319 and PP_1318 and PP_1317
- Cytochrome c oxidase aa3 2 protons1 electron periplasm (CYTCAA3pp): 4 H(+) (translocated) [cytoplasm] + 4 Ferrocytochrome [cytoplasm] + O2 [cytoplasm] => 4 H(+) (translocated) [periplasmic space] + 4 Ferricytochrome c [cytoplasm] + 2 H2O [cytoplasm]. Genes: PP_0106 and PP_0105 and PP_0104 and PP_0103
- D-cysteine uptake via ABC system (periplasm) (CYSDabcpp): ATP [cytoplasm] + D-cysteine [periplasmic space] + H2O [cytoplasm] => ADP [cytoplasm] + H(+) [cytoplasm] + D-cysteine [cytoplasm] + phosphate [cytoplasm]
- D-cysteine transport via diffusion (extracellular to periplasm) (CYSDtex): D-cysteine [periplasmic space] <=> D-cysteine [extracellular region]
- L-cysteine transport via diffusion (extracellular to periplasm) (CYStex): L-cysteine [periplasmic space] <=> L-cysteine [extracellular region]
- L-cysteine export via facilitated transport (CYStpp): L-cysteine [cytoplasm] => L-cysteine [periplasmic space]. Genes: PP_2872
- Cytochrome oxidase bd (ubiquinol-8: 2 protons) (periplasm) (CYTBDpp): 4 H(+) (translocated) [cytoplasm] + 2 ubiquinol-8 [cytoplasm] + O2 [cytoplasm] => 4 H(+) (translocated) [periplasmic space] + 2 ubiquinone-8 [cytoplasm] + 2 H2O [cytoplasm]. Genes: PP_4651 and PP_4650. EC 1.10.3.-
- Cytochrome oxidase bo3 (ubiquinol-8: 4 protons) (periplasm) (CYTBO3_4pp): 8 H(+) (translocated) [cytoplasm] + 2 ubiquinol-8 [cytoplasm] + O2 [cytoplasm] => 8 H(+) (translocated) [periplasmic space] + 2 ubiquinone-8 [cytoplasm] + 2 H2O [cytoplasm]. Genes: PP_0815 and PP_0814 and PP_0813 and PP_0812
- D-alanine transport in via proton symport (periplasm) (DALAt2pp): H(+) (translocated) [periplasmic space] + D-alanine [periplasmic space] => H(+) (translocated) [cytoplasm] + D-alanine [cytoplasm]. Genes: PP_4840
- M-diaminopimelic acid ABC transport (periplasm) (DAPabcpp): ATP [cytoplasm] + meso-2,6-diaminopimelate [periplasmic space] + H2O [cytoplasm] => ADP [cytoplasm] + H(+) [cytoplasm] + meso-2,6-diaminopimelate [cytoplasm] + phosphate [cytoplasm]. EC 7.4.2, 7.4.2.-
- 1,5-Diaminopentane transport via diffusion (extracellular to periplasm) (DAPtex): cadaverine [periplasmic space] <=> cadaverine [extracellular region]
- Decanoate transport via diffusion (extracellular to periplasm) (DCAtex): decanoate [extracellular region] => decanoate [periplasmic space]. Genes: PP_1689
- Fatty acid (dodecanoate) transport via facilitated irreversible diffusion (extracellular to periplasm) (DDCAtexi): dodecanoate [extracellular region] => dodecanoate [periplasmic space]. Genes: PP_1689
- Dimethylglycine transport via diffusion extracellular to periplasm (DMGLYtex): N,N-dimethylglycine [periplasmic space] <=> N,N-dimethylglycine [extracellular region]
- Dopamine transport via diffusion (extracellular to periplasm) (DOPAtex): dopamine [periplasmic space] <=> dopamine [extracellular region]
- DOPA transport periplasm (DOPAtpp): dopamine [periplasmic space] <=> dopamine [cytoplasm]
- DsbA protein reoxidation reaction (aerobic) (DSBAO1): Periplasmic protein disulfide isomerase I (reduced) [periplasmic space] + ubiquinone-8 [cytoplasm] => ubiquinol-8 [cytoplasm] + Periplasmic protein disulfide isomerase I (oxidized) [periplasmic space]. Genes: (PP_0809 and PP_0127) or (PP_0190 and PP_0127)
- D-serine transport in via proton symport (periplasm) (DSERt2pp): H(+) (translocated) [periplasmic space] + D-serine [periplasmic space] => H(+) (translocated) [cytoplasm] + D-serine [cytoplasm]. Genes: PP_4840
- D-serine transport via diffusion (extracellular to periplasm) (DSERtex): D-serine [periplasmic space] <=> D-serine [extracellular region]
- D-lactate transport via diffusion (extracellular to periplasm) (D_LACtex): (R)-lactate [periplasmic space] <=> (R)-lactate [extracellular region]
- Ethanolamine transport via diffusion (extracellular) (ETHAtex): ethanolamine [periplasmic space] <=> ethanolamine [extracellular region]
- Ethanolamine transport in via proton symport (ETHAt2pp): H(+) (translocated) [periplasmic space] + ethanolamine [periplasmic space] => H(+) (translocated) [cytoplasm] + ethanolamine [cytoplasm]. Genes: PP_0544
- Ethanesulfonate transport via ABC system (periplasm) (ETHSO3abcpp): ATP [cytoplasm] + ethane-1-sulfonate [periplasmic space] + H2O [cytoplasm] => ADP [cytoplasm] + H(+) [cytoplasm] + ethane-1-sulfonate [cytoplasm] + phosphate [cytoplasm]. Genes: (PP_0239 and PP_0237 and PP_0240) or (PP_0233 and PP_0231 and PP_0232)
- Ethanesulfonate transport via diffusion (extracellular to periplasm) (ETHSO3tex): ethane-1-sulfonate [periplasmic space] <=> ethane-1-sulfonate [extracellular region]. Genes: PP_0234
- Ethanol transport via diffusion (extracellular to periplasm) (ETOHtex): ethanol [periplasmic space] <=> ethanol [extracellular region]
- Ethanol reversible transport via diffusion (periplasm) (ETOHtrpp): ethanol [periplasmic space] <=> ethanol [cytoplasm]. Genes: PP_s0001
- Hydrogen peroxide transport via diffusion (external) (H2O2tex): H2O2 [periplasmic space] <=> H2O2 [extracellular region]. Genes: PP_s0001
- H2O transport via diffusion (extracellular to periplasm) (H2Otex): H2O [periplasmic space] <=> H2O [extracellular region]. Genes: PP_s0001
- H2O transport via diffusion (periplasm) (H2Otpp): H2O [periplasmic space] <=> H2O [cytoplasm]. Genes: PP_4282 or PP_s0001
- Tetradecanoate transport via facilitated irreversible diffusion (extracellular to periplasm) (TTDCAtexi): tetradecanoate [extracellular region] => tetradecanoate [periplasmic space]. Genes: PP_1689
- Tetradecenoate transport via facilitated irreversible diffusion (extracellular to periplasm) (TTDCEAtexi): (9E)-tetradecenoic acid [extracellular region] => (9E)-tetradecenoic acid [periplasmic space]. Genes: PP_1689
- Hexadecanoate transport via facilitated irreversible diffusion (extracellular to periplasm) (HDCAtexi): hexadecanoate [extracellular region] => hexadecanoate [periplasmic space]. Genes: PP_1689
- Hexadecenoate transport via facilitated irreversible diffusion (extracellular to periplasm) (HDCEAtexi): (9Z)-hexadecenoate [extracellular region] => (9Z)-hexadecenoate [periplasmic space]. Genes: PP_1689
- Octadecanoate transport via facilitated irreversible diffusion (extracellular to periplasm) (OCDCAtexi): octadecanoate [extracellular region] => octadecanoate [periplasmic space]. Genes: PP_1689
- Octanoate transport via diffusion (extracellular to periplasm) (OCTAtex): octanoate [extracellular region] => octanoate [periplasmic space]. Genes: PP_1689
- Fatty-acid-CoA ligase (tetradecenoate transport via vectoral Co-A coupling) (FACOAL141t2pp): H(+) (translocated) [periplasmic space] + (9E)-tetradecenoic acid [periplasmic space] + CoA [cytoplasm] + ATP [cytoplasm] => H(+) (translocated) [cytoplasm] + diphosphate [cytoplasm] + AMP [cytoplasm] + a tetradecenoyl-CoA (n-C14:1CoA) [cytoplasm]. Genes: PP_4550 or PP_4549 or PP_2213
- Fatty-acid--CoA ligase (pentanoate / valerate transport via vectoral Co-A coupling) (FACOAL50t2pp): H(+) (translocated) [periplasmic space] + CoA [cytoplasm] + ATP [cytoplasm] + pentanoate [periplasmic space] => H(+) (translocated) [cytoplasm] + diphosphate [cytoplasm] + AMP [cytoplasm] + Pentanoyl-CoA [cytoplasm]. Genes: PP_4550 or PP_4549 or PP_2213
- Fatty-acid-CoA ligase (hexanoate transport via vectoral Co-A coupling) (FACOAL60t2pp): H(+) (translocated) [periplasmic space] + CoA [cytoplasm] + ATP [cytoplasm] + hexanoate [periplasmic space] => H(+) (translocated) [cytoplasm] + hexanoyl-CoA [cytoplasm] + diphosphate [cytoplasm] + AMP [cytoplasm]. Genes: PP_4550 or PP_4549 or PP_2213
- Formaldehyde transport via diffusion (extracellular to periplasm) (FALDtex): formaldehyde [periplasmic space] <=> formaldehyde [extracellular region]
- Formaldehyde transport via diffusion (periplasm) (FALDtpp): formaldehyde [periplasmic space] <=> formaldehyde [cytoplasm]
- Iron (II) transport via diffusion (extracellular to periplasm) (FE2tex): Fe(2+) [periplasmic space] <=> Fe(2+) [extracellular region]
- Iron (Fe+2) transport out via proton antiport (periplasm) (FE2t3pp): H(+) (translocated) [periplasmic space] + Fe(2+) [cytoplasm] => H(+) (translocated) [cytoplasm] + Fe(2+) [periplasmic space]. Genes: PP_4774
- Iron (III) transport via ABC system (periplasm to cytoplasm) (FE3abcpp): ATP [cytoplasm] + Fe(3+) [periplasmic space] + H2O [cytoplasm] => ADP [cytoplasm] + Fe(3+) [cytoplasm] + H(+) [cytoplasm] + phosphate [cytoplasm]. Genes: (PP_5196 and PP_5195 and PP_1078) or (PP_4882 and PP_4881 and PP_1078). EC 7.2.2.7
- Fe-enterobactin transport via ABC system (periplasm) (FEENTERabcpp): ATP [cytoplasm] + Fe-enterobactin [periplasmic space] + H2O [cytoplasm] => ADP [cytoplasm] + H(+) [cytoplasm] + Fe-enterobactin [cytoplasm] + phosphate [cytoplasm]. EC 3.6.3.34
- Ferroxamine (minus Fe3) secretion (to periplasm) (FEOXAMUtpp): H(+) (translocated) [periplasmic space] + desferrioxamine B [cytoplasm] => H(+) (translocated) [cytoplasm] + desferrioxamine B [periplasmic space]
- Ferulate transport via diffusion extracellular to periplasm (FERtex): (E)-ferulate [periplasmic space] <=> (E)-ferulate [extracellular region]
- Ferulate transport via diffusion periplasm (FERtpp): (E)-ferulate [periplasmic space] <=> (E)-ferulate [cytoplasm]
- Formate transport via diffusion (extracellular to periplasm) (FORtex): formate [periplasmic space] <=> formate [extracellular region]
- Formate transport via proton symport (uptake only, periplasm) (FORt2pp): H(+) (translocated) [periplasmic space] + formate [periplasmic space] => H(+) (translocated) [cytoplasm] + formate [cytoplasm]. Genes: PP_1156
- Sn-glycerol-3-phosphoglycerol transport via ABC system (periplasm) (G3PGabcpp): sn-glycero-3-phospho-(1'-rac-glycerol) [periplasmic space] + ATP [cytoplasm] + H2O [cytoplasm] => sn-glycero-3-phospho-(1'-rac-glycerol) [cytoplasm] + ADP [cytoplasm] + H(+) [cytoplasm] + phosphate [cytoplasm]
- (FECRMtonex): H(+) (translocated) [periplasmic space] + Ferrichrome [extracellular region] => H(+) (translocated) [cytoplasm] + Ferrichrome [periplasmic space]. Genes: (PP_5308 and PP_5307 and PP_5306 and PP_4755) or (PP_5308 and PP_5307 and PP_5306 and PP_0350)
- (FEENTERtex): H(+) (translocated) [periplasmic space] + enterobactin [periplasmic space] => H(+) (translocated) [cytoplasm] + enterobactin [extracellular region]
- (MCBTFtex): H(+) (translocated) [periplasmic space] + a mycobactin [periplasmic space] => H(+) (translocated) [cytoplasm] + a mycobactin [extracellular region]
- (ARBTNtex): H(+) (translocated) [periplasmic space] + aerobactin [periplasmic space] => H(+) (translocated) [cytoplasm] + aerobactin [extracellular region]
- (FE3DCITtonex): H(+) (translocated) [periplasmic space] + Fe(III)dicitrate [extracellular region] => H(+) (translocated) [cytoplasm] + Fe(III)dicitrate [periplasmic space]. Genes: (PP_5308 and PP_5307 and PP_5306 and PP_4613) or (PP_5308 and PP_5307 and PP_5306 and PP_0867)
- (FEENTERtonex): H(+) (translocated) [periplasmic space] + Fe-enterobactin [extracellular region] => H(+) (translocated) [cytoplasm] + Fe-enterobactin [periplasmic space]. Genes: PP_5308 and PP_5307 and PP_5306 and PP_2242
- (MXYLt6): H(+) (translocated) [periplasmic space] + m-xylene [periplasmic space] => H(+) (translocated) [cytoplasm] + m-xylene [extracellular region]. Genes: (PP_0960 and PP_0959 and PP_0958) or (PP_1386 and PP_1385 and PP_1384)
- (TOLt6): H(+) (translocated) [periplasmic space] + toluene [periplasmic space] => H(+) (translocated) [cytoplasm] + toluene [extracellular region]. Genes: (PP_0960 and PP_0959 and PP_0958) or (PP_1386 and PP_1385 and PP_1384)
- (PB2t6): H(+) (translocated) [periplasmic space] + Pb(2+) [periplasmic space] => H(+) (translocated) [cytoplasm] + Pb(2+) [extracellular region]. Genes: PP_0045 and PP_0044 and PP_0043
- (OXYLt5): H(+) (translocated) [periplasmic space] + O methyltoluene [cytoplasm] => H(+) (translocated) [cytoplasm] + O methyltoluene [extracellular region]. Genes: (PP_0960 and PP_0959 and PP_0958) or (PP_1386 and PP_1385 and PP_1384)
- (TTRCYCtpp): H(+) (translocated) [periplasmic space] + tetracycline [periplasmic space] => H(+) (translocated) [cytoplasm] + tetracycline [extracellular region]. Genes: (PP_0960 and PP_0959 and PP_0958) or (PP_1386 and PP_1385 and PP_1384)
- (PHEMEtonex): H(+) (translocated) [periplasmic space] + heme b [extracellular region] => H(+) (translocated) [cytoplasm] + heme b [periplasmic space]. Genes: PP_5308 and PP_5307 and PP_5306 and PP_1006
- (FEOXAMUtex): H(+) (translocated) [periplasmic space] + desferrioxamine B [periplasmic space] => H(+) (translocated) [cytoplasm] + desferrioxamine B [extracellular region]
- (FALDep): H(+) (translocated) [periplasmic space] + formaldehyde [cytoplasm] => H(+) (translocated) [cytoplasm] + formaldehyde [extracellular region]. Genes: PP_3427 and PP_3426 and PP_3425
- (ZN2t6): H(+) (translocated) [periplasmic space] + Zn(2+) [periplasmic space] => H(+) (translocated) [cytoplasm] + Zn(2+) [extracellular region]. Genes: (PP_2410 and PP_2409 and PP_2408) or (PP_0045 and PP_0044 and PP_0043)
- (MCBTFtonex): H(+) (translocated) [periplasmic space] + Iron III chelated mycobactin T [extracellular region] => H(+) (translocated) [cytoplasm] + Iron III chelated mycobactin T [periplasmic space]. Genes: PP_5308 and PP_5307 and PP_5306 and PP_2590
- (CBItonex): H(+) (translocated) [periplasmic space] + Cobinamide [extracellular region] => H(+) (translocated) [cytoplasm] + Cobinamide [periplasmic space]. Genes: PP_5308 and PP_5307 and PP_5306 and PP_0525
- (BIOMASS_KT2440_Core2): 0.011635 Phospho 6 heptosyl 1 3 ethanolaminephosphate 2 phospho 4 heptosyl 1 5 kdo2 lipidA [cytoplasm] + 0.143215 UTP [cytoplasm] + 0.210704 GTP [cytoplasm] + 0.159783 CTP [cytoplasm] + 0.000223 (6S)-5,6,7,8-tetrahydrofolate [cytoplasm] + 0.000279 acetyl-CoA [cytoplasm] + 0.000223 biotinyl-5'-AMP [cytoplasm] + 9.8e-05 succinyl-CoA [cytoplasm] + 0.598267 L-alanine [cytoplasm] + 3.1e-05 malonyl-CoA [cytoplasm] + 0.000223 [2Fe-2S](2+) [cytoplasm] + 0.126289 L-histidine [cytoplasm] + 0.158931 L-asparagine [cytoplasm] + 0.26328 L-proline [cytoplasm] + 0.03327 putrescine [cytoplasm] + 0.000167 CoA [cytoplasm] + 0.004226 Ca(2+) [cytoplasm] + 4.4e-05 NADH [cytoplasm] + 0.000223 S-adenosyl-L-methionine [cytoplasm] + 0.000223 (6R)-5,10-methylene-5,6,7,8-tetrahydrofolate [cytoplasm] + 0.000223 (6R)-10-formyltetrahydrofolate [cytoplasm] + 0.000223 (6S)-5-methyl-5,6,7,8-tetrahydrofolate [cytoplasm] + 0.000223 siroheme [cytoplasm] + 0.000223 FAD [cytoplasm] + 0.180336 L-lysine [cytoplasm] + 0.628769 L-leucine [cytoplasm] + 0.000223 Fe(II)-heme o [cytoplasm] + 0.284685 L-aspartate [cytoplasm] + 0.244551 L-isoleucine [cytoplasm] + 5.5e-05 undecaprenyl diphosphate [cytoplasm] + 0.000223 ubiquinol-8 [cytoplasm] + 0.077592 L-tryptophan [cytoplasm] + 0.001786 NAD(+) [cytoplasm] + 0.000111 NADP(+) [cytoplasm] + 0.389034 L-valine [cytoplasm] + 0.000223 heme b [cytoplasm] + 46.918883 ATP [cytoplasm] + 0.135921 L-tyrosine [cytoplasm] + 0.00634 Fe(2+) [cytoplasm] + 0.00634 Fe(3+) [cytoplasm] + 0.000335 NADPH [cytoplasm] + 0.002817 Zn(2+) [cytoplasm] + 0.000223 [4Fe-4S](2+) cluster [cytoplasm] + 0.002855 1,2-distearoylphosphatidylethanolamine [cytoplasm] + 0.004743 dipalmitoyl phosphatidylglycerol [cytoplasm] + 0.001578 distearoyl phosphatidylglycerol [cytoplasm] + 0.256324 L-threonine [cytoplasm] + 3e-06 Lipoate (protein bound) [cytoplasm] + 0.000223 pyridoxal 5'-phosphate [cytoplasm] + 0.019426 Phosphatidylethanolamine (dioctadec-11-enoyl, n-C18:1) [cytoplasm] + 0.000223 riboflavin [cytoplasm] + 0.003522 Na(+) [cytoplasm] + 0.010804 dATP [cytoplasm] + 0.431309 glycine [cytoplasm] + 0.00858 1,2-dihexadecanoyl-sn-glycero-3-phosphoethanolamine [cytoplasm] + 0.000223 chorismate [cytoplasm] + 0.017423 dGTP [cytoplasm] + 0.01721 dCTP [cytoplasm] + 0.251507 L-glutamine [cytoplasm] + 0.010854 dTTP [cytoplasm] + 0.003522 sulfate [cytoplasm] + 0.007044 Mg(2+) [cytoplasm] + 0.002817 molybdate [cytoplasm] + 0.010567 NH4(+) [cytoplasm] + 0.002817 Cu(2+) [cytoplasm] + 0.010738 Phosphatidylglycerol (dioctadec-11-enoyl, n-C18:1) [cytoplasm] + 0.002817 Ni(2+) [cytoplasm] + 0.004226 chloride [cytoplasm] + 0.301274 L-serine [cytoplasm] + 0.055652 L-cysteine [cytoplasm] + 0.122008 L-methionine [cytoplasm] + 0.354251 L-arginine [cytoplasm] + 0.042623 Phosphatidylethanolamine (dihexadec-9enoyl, n-C16:1) [cytoplasm] + 0.023561 Phosphatidylglycerol (dihexadec-9-enoyl, n-C16:1) [cytoplasm] + 0.301809 L-glutamate [cytoplasm] + 0.191038 L-phenylalanine [cytoplasm] + 0.012699 two disacharide linked murein units, pentapeptide crosslinked tetrapeptide (A2pm->D-ala) (middle of chain) [periplasmic space] + 0.002817 Co(2+) [cytoplasm] + 0.158509 K(+) [cytoplasm] + 41.397362 H2O [cytoplasm] => biomass [cytoplasm] + 46.7502 ADP [cytoplasm] + 0.73868 diphosphate [cytoplasm] + 46.746677 phosphate [cytoplasm]
- (PB2t5): H(+) (translocated) [periplasmic space] + Pb(2+) [cytoplasm] => H(+) (translocated) [cytoplasm] + Pb(2+) [extracellular region]. Genes: PP_0045 and PP_0044 and PP_0043
- (CD2t6): H(+) (translocated) [periplasmic space] + Cd(2+) [periplasmic space] => H(+) (translocated) [cytoplasm] + Cd(2+) [extracellular region]. Genes: PP_0045 and PP_0044 and PP_0043
- (TOLt5): H(+) (translocated) [periplasmic space] + toluene [cytoplasm] => H(+) (translocated) [cytoplasm] + toluene [extracellular region]. Genes: (PP_0960 and PP_0959 and PP_0958) or (PP_1386 and PP_1385 and PP_1384)
- (BIOMASS_KT2440_WT3): 0.008696 Lipopolysacharide LPS from P putida KT2440 [extracellular region] + 0.000223 Pyoverdine P putida specific [extracellular region] + 0.143215 UTP [cytoplasm] + 0.000223 Tetrahydromonapterin [cytoplasm] + 0.210704 GTP [cytoplasm] + 0.159783 CTP [cytoplasm] + 0.000223 (6S)-5,6,7,8-tetrahydrofolate [cytoplasm] + 0.000279 acetyl-CoA [cytoplasm] + 0.000223 biotinyl-5'-AMP [cytoplasm] + 0.000223 adenosylcob(III)alamin [cytoplasm] + 9.8e-05 succinyl-CoA [cytoplasm] + 0.598267 L-alanine [cytoplasm] + 3.1e-05 malonyl-CoA [cytoplasm] + 0.000223 [2Fe-2S](2+) [cytoplasm] + 0.126289 L-histidine [cytoplasm] + 0.158931 L-asparagine [cytoplasm] + 6.6e-05 Three disacharide linked murein units (tetrapeptide crosslinked tetrapeptide (A2pm->D-ala) & tetrapeptide corsslinked tetrapeptide (A2pm->D-ala)) (middle of chain) [periplasmic space] + 0.26328 L-proline [cytoplasm] + 0.03327 putrescine [cytoplasm] + 0.000167 CoA [cytoplasm] + 0.004226 Ca(2+) [cytoplasm] + 4.4e-05 NADH [cytoplasm] + 0.000223 S-adenosyl-L-methionine [cytoplasm] + 0.000223 (6R)-5,10-methylene-5,6,7,8-tetrahydrofolate [cytoplasm] + 0.000223 (6R)-10-formyltetrahydrofolate [cytoplasm] + 0.000223 (6S)-5-methyl-5,6,7,8-tetrahydrofolate [cytoplasm] + 0.000223 siroheme [cytoplasm] + 0.000223 FAD [cytoplasm] + 0.180336 L-lysine [cytoplasm] + 0.628769 L-leucine [cytoplasm] + 0.000223 Fe(II)-heme o [cytoplasm] + 0.284685 L-aspartate [cytoplasm] + 0.244551 L-isoleucine [cytoplasm] + 5.5e-05 undecaprenyl diphosphate [cytoplasm] + 0.000223 ubiquinol-8 [cytoplasm] + 0.077592 L-tryptophan [cytoplasm] + 0.001786 NAD(+) [cytoplasm] + 0.000111 NADP(+) [cytoplasm] + 0.389034 L-valine [cytoplasm] + 0.000223 heme b [cytoplasm] + 46.918883 ATP [cytoplasm] + 0.135921 L-tyrosine [cytoplasm] + 0.00634 Fe(2+) [cytoplasm] + 0.00634 Fe(3+) [cytoplasm] + 0.000335 NADPH [cytoplasm] + 0.002817 Zn(2+) [cytoplasm] + 0.000223 [4Fe-4S](2+) cluster [cytoplasm] + 0.000251 Phosphatidylethanolamine (ditetradecanoyl, n-C14:0) [cytoplasm] + 0.002622 1,2-distearoylphosphatidylethanolamine [cytoplasm] + 0.004354 dipalmitoyl phosphatidylglycerol [cytoplasm] + 0.000578 Cardiolipin (tetrahexadecanoyl, n-C16:0) [periplasmic space] + 0.000226 Cyclopropane phosphatidylglycerol (dihexadec-9,10-cyclo-anoyl, n-C16:0 cyclo) [cytoplasm] + 0.000138 Phosphatidylglycerol (ditetradecanoyl, n-C14:0) [cytoplasm] + 0.001449 distearoyl phosphatidylglycerol [cytoplasm] + 1.8e-05 Cardiolipin (tetratetradecanoyl, n-C14:0) [periplasmic space] + 0.000326 a peptidoglycan with D,D tripeptide-tetrapeptide crosslinks  (meso-diaminopimelate containing) [periplasmic space] + 0.256324 L-threonine [cytoplasm] + 0.000223 Bis-molybdopterin guanine dinucleotide [cytoplasm] + 0.000223 Lipoate (protein bound) [cytoplasm] + 0.000223 pyridoxal 5'-phosphate [cytoplasm] + 0.017845 Phosphatidylethanolamine (dioctadec-11-enoyl, n-C18:1) [cytoplasm] + 0.002817 Mn(2+) [cytoplasm] + 0.000223 thiamine diphosphate [cytoplasm] + 0.000223 riboflavin [cytoplasm] + 0.003522 Na(+) [cytoplasm] + 0.010804 dATP [cytoplasm] + 0.431309 glycine [cytoplasm] + 0.007882 1,2-dihexadecanoyl-sn-glycero-3-phosphoethanolamine [cytoplasm] + 0.000223 chorismate [cytoplasm] + 0.017423 dGTP [cytoplasm] + 0.01721 dCTP [cytoplasm] + 0.251507 L-glutamine [cytoplasm] + 0.010854 dTTP [cytoplasm] + 0.000223 glutathione [cytoplasm] + 0.000192 Cardiolipin (tetraoctadecanoyl, n-C18:0) [periplasmic space] + 0.003522 sulfate [cytoplasm] + 0.007044 Mg(2+) [cytoplasm] + 0.002817 molybdate [cytoplasm] + 0.010567 NH4(+) [cytoplasm] + 0.002817 Cu(2+) [cytoplasm] + 0.009859 Phosphatidylglycerol (dioctadec-11-enoyl, n-C18:1) [cytoplasm] + 0.002817 Ni(2+) [cytoplasm] + 0.004226 chloride [cytoplasm] + 0.002873 Cardiolipin (tetrahexadec-9-enoyl, n-C16:1) [periplasmic space] + 0.001309 Cardiolipin (tetraoctadec-11-enoyl, n-C18:1) [periplasmic space] + 0.00041 Cyclopropane phosphatidylethanolamine (dihexadec-9,10-cyclo-anoyl, n-C16:0 cyclo) [cytoplasm] + 0.301274 L-serine [cytoplasm] + 0.002941 two disacharide linked murein units, tetrapeptide crosslinked tetrapeptide (A2pm->D-ala) (middle of chain) [periplasmic space] + 0.055652 L-cysteine [cytoplasm] + 0.122008 L-methionine [cytoplasm] + 0.000223 Molybdopterin guanine dinucleotide [cytoplasm] + 0.354251 L-arginine [cytoplasm] + 0.039155 Phosphatidylethanolamine (dihexadec-9enoyl, n-C16:1) [cytoplasm] + 0.021632 Phosphatidylglycerol (dihexadec-9-enoyl, n-C16:1) [cytoplasm] + 0.007917 Two linked disacharide tetrapeptide murein units (uncrosslinked, middle of chain) [periplasmic space] + 0.001979 Two linked disacharide tripeptide murein units (uncrosslinked, middle of chain) [periplasmic space] + 0.301809 L-glutamate [cytoplasm] + 0.191038 L-phenylalanine [cytoplasm] + 0.000223 pyrroloquinoline quinol [cytoplasm] + 0.002817 Co(2+) [cytoplasm] + 0.158509 K(+) [cytoplasm] + 41.397362 H2O [cytoplasm] => biomass [cytoplasm] + 46.7502 ADP [cytoplasm] + 0.73868 diphosphate [cytoplasm] + 46.746677 phosphate [cytoplasm]
- (CMt2ex): H(+) (translocated) [periplasmic space] + chloramphenicol [cytoplasm] => H(+) (translocated) [cytoplasm] + chloramphenicol [extracellular region]. Genes: (PP_0960 and PP_0959 and PP_0958) or (PP_1386 and PP_1385 and PP_1384)
- (ARBTNtonex): H(+) (translocated) [periplasmic space] + Aerobactin [extracellular region] => H(+) (translocated) [cytoplasm] + Aerobactin [periplasmic space]. Genes: PP_5308 and PP_5307 and PP_5306 and PP_2193
- (FECRMUtex): H(+) (translocated) [periplasmic space] + deferrichrome [periplasmic space] => H(+) (translocated) [cytoplasm] + deferrichrome [extracellular region]
- (PXYLt5): H(+) (translocated) [periplasmic space] + p-xylene [cytoplasm] => H(+) (translocated) [cytoplasm] + p-xylene [extracellular region]. Genes: (PP_0960 and PP_0959 and PP_0958) or (PP_1386 and PP_1385 and PP_1384)
- (PLPSabctex): Lipopolysacharide LPS from P putida KT2440 [periplasmic space] + ATP [cytoplasm] + H2O [cytoplasm] => Lipopolysacharide LPS from P putida KT2440 [extracellular region] + ADP [cytoplasm] + H(+) [cytoplasm] + phosphate [cytoplasm]. Genes: PP_0983 and PP_0982 and PP_0955 and PP_0954 and PP_0953
- (SHEMEtonex): H(+) (translocated) [periplasmic space] + siroheme [extracellular region] => H(+) (translocated) [cytoplasm] + siroheme [periplasmic space]. Genes: PP_5308 and PP_5307 and PP_5306 and PP_1006
- (INDOLEt6): H(+) (translocated) [periplasmic space] + indole [periplasmic space] => H(+) (translocated) [cytoplasm] + indole [extracellular region]. Genes: (PP_0960 and PP_0959 and PP_0958) or (PP_1386 and PP_1385 and PP_1384)
- (FE3PYOVDtonex): H(+) (translocated) [periplasmic space] + Ferrypyoverdine [extracellular region] => H(+) (translocated) [cytoplasm] + Ferrypyoverdine [periplasmic space]. Genes: (PP_5308 and PP_5307 and PP_5306 and PP_4217) or (PP_5308 and PP_5307 and PP_5306 and PP_0669) or (PP_5308 and PP_5307 and PP_5306 and PP_0535)
- (FEOXAMtonex): H(+) (translocated) [periplasmic space] + Ferroxamine [extracellular region] => H(+) (translocated) [cytoplasm] + Ferroxamine [periplasmic space]. Genes: PP_5308 and PP_5307 and PP_5306 and PP_0160
- (CMCBTFtonex): H(+) (translocated) [periplasmic space] + Iron(III) chelated carboxymycobactin T (R=8 carbon, final carbon is carboxyl group) [extracellular region] => H(+) (translocated) [cytoplasm] + Iron(III) chelated carboxymycobactin T (R=8 carbon, final carbon is carboxyl group) [periplasmic space]. Genes: PP_5308 and PP_5307 and PP_5306 and PP_2590
- (CMtpp): H(+) (translocated) [periplasmic space] + chloramphenicol [periplasmic space] => H(+) (translocated) [cytoplasm] + chloramphenicol [extracellular region]. Genes: (PP_0960 and PP_0959 and PP_0958) or (PP_1386 and PP_1385 and PP_1384)
- (TNTep): H(+) (translocated) [periplasmic space] + 2,4,6-trinitrotoluene [cytoplasm] => H(+) (translocated) [cytoplasm] + 2,4,6-trinitrotoluene [extracellular region]. Genes: PP_3427 and PP_3426 and PP_3425
- (CU2tonex): H(+) (translocated) [periplasmic space] + Cu(2+) [extracellular region] => H(+) (translocated) [cytoplasm] + Cu(2+) [periplasmic space]. Genes: PP_5308 and PP_5307 and PP_5306 and PP_4838
- (CMCBTFtex): H(+) (translocated) [periplasmic space] + Carboxymycobactin T (R=8 carbon, final carbon is carboxyl group) [periplasmic space] => H(+) (translocated) [cytoplasm] + Carboxymycobactin T (R=8 carbon, final carbon is carboxyl group) [extracellular region]
- (MXYLt5): H(+) (translocated) [periplasmic space] + m-xylene [cytoplasm] => H(+) (translocated) [cytoplasm] + m-xylene [extracellular region]. Genes: (PP_0960 and PP_0959 and PP_0958) or (PP_1386 and PP_1385 and PP_1384)
- (DNTAep): H(+) (translocated) [periplasmic space] + N N bis 3 5 dinitrotolyl amine [cytoplasm] => H(+) (translocated) [cytoplasm] + N N bis 3 5 dinitrotolyl amine [extracellular region]. Genes: PP_3427 and PP_3426 and PP_3425
- (PYOVDtex): Pyoverdine [periplasmic space] + ATP [cytoplasm] + H2O [cytoplasm] => Pyoverdine [extracellular region] + ADP [cytoplasm] + H(+) [cytoplasm] + phosphate [cytoplasm]. Genes: PP_4211 and PP_4209 and PP_4210
- (CBL1tonex): H(+) (translocated) [periplasmic space] + Cbl [extracellular region] => H(+) (translocated) [cytoplasm] + Cbl [periplasmic space]. Genes: PP_5308 and PP_5307 and PP_5306 and PP_0525
- (PXYLt6): H(+) (translocated) [periplasmic space] + p-xylene [periplasmic space] => H(+) (translocated) [cytoplasm] + p-xylene [extracellular region]. Genes: (PP_0960 and PP_0959 and PP_0958) or (PP_1386 and PP_1385 and PP_1384)
- (OXYLt6): H(+) (translocated) [periplasmic space] + O methyltoluene [periplasmic space] => H(+) (translocated) [cytoplasm] + O methyltoluene [extracellular region]. Genes: (PP_0960 and PP_0959 and PP_0958) or (PP_1386 and PP_1385 and PP_1384)
- (INDOLEt5): H(+) (translocated) [periplasmic space] + indole [cytoplasm] => H(+) (translocated) [cytoplasm] + indole [extracellular region]. Genes: (PP_0960 and PP_0959 and PP_0958) or (PP_1386 and PP_1385 and PP_1384)
- (CD2t5): H(+) (translocated) [periplasmic space] + Cd(2+) [cytoplasm] => H(+) (translocated) [cytoplasm] + Cd(2+) [extracellular region]. Genes: PP_0045 and PP_0044 and PP_0043
- (ZN2t5): H(+) (translocated) [periplasmic space] + Zn(2+) [cytoplasm] => H(+) (translocated) [cytoplasm] + Zn(2+) [extracellular region]. Genes: (PP_2410 and PP_2409 and PP_2408) or (PP_0045 and PP_0044 and PP_0043)
- (PYOVD2tex): Pyoverdine P putida specific [periplasmic space] + ATP [cytoplasm] + H2O [cytoplasm] => Pyoverdine P putida specific [extracellular region] + ADP [cytoplasm] + H(+) [cytoplasm] + phosphate [cytoplasm]. Genes: PP_4211 and PP_4209 and PP_4210
- (FE3PYOVD2tonex): H(+) (translocated) [periplasmic space] + Ferrypyoverdine P putida KT2440 specific [extracellular region] => H(+) (translocated) [cytoplasm] + Ferrypyoverdine P putida KT2440 specific [periplasmic space]. Genes: (PP_5308 and PP_5307 and PP_5306 and PP_4217) or (PP_5308 and PP_5307 and PP_5306 and PP_0669) or (PP_5308 and PP_5307 and PP_5306 and PP_0535)
- (APCt5): H(+) (translocated) [periplasmic space] + ampicillin [cytoplasm] => H(+) (translocated) [cytoplasm] + ampicillin [extracellular region]. Genes: (PP_0960 and PP_0959 and PP_0958) or (PP_1386 and PP_1385 and PP_1384)
- (MDNTHAep): H(+) (translocated) [periplasmic space] + N 2 methyl 3 5 dinitrophenyl 4 methyl 3 5 dinitroaniline [cytoplasm] => H(+) (translocated) [cytoplasm] + N 2 methyl 3 5 dinitrophenyl 4 methyl 3 5 dinitroaniline [extracellular region]. Genes: PP_3427 and PP_3426 and PP_3425
- (TTRCYCt5): H(+) (translocated) [periplasmic space] + tetracycline [cytoplasm] => H(+) (translocated) [cytoplasm] + tetracycline [extracellular region]. Genes: (PP_0960 and PP_0959 and PP_0958) or (PP_1386 and PP_1385 and PP_1384)
- (ADOCBLtonex): H(+) (translocated) [periplasmic space] + adenosylcob(III)alamin [extracellular region] => H(+) (translocated) [cytoplasm] + adenosylcob(III)alamin [periplasmic space]. Genes: PP_5308 and PP_5307 and PP_5306 and PP_0525
- (APCt6): H(+) (translocated) [periplasmic space] + ampicillin [periplasmic space] => H(+) (translocated) [cytoplasm] + ampicillin [extracellular region]. Genes: (PP_0960 and PP_0959 and PP_0958) or (PP_1386 and PP_1385 and PP_1384)
